Cellular processes

Organism: Aegilops umbellulata
Source: Plant Reactome R-AUM-2894886; GO: cellular process (GO:0009987)

Inferred computationally, by protein orthology, from the curated rice pathway; names of forms and residue numbers follow that pathway's proteins.

Sub-pathways:
- Cell cycle

Participating genes (sub-pathways included) (71): AeUmb.TA1851.r1.1UG0002910, AeUmb.TA1851.r1.1UG0008630, AeUmb.TA1851.r1.1UG0009520, AeUmb.TA1851.r1.1UG0012360, AeUmb.TA1851.r1.1UG0013840, AeUmb.TA1851.r1.1UG0013910, AeUmb.TA1851.r1.1UG0014740, AeUmb.TA1851.r1.1UG0016350, AeUmb.TA1851.r1.1UG0016430, AeUmb.TA1851.r1.1UG0023930, AeUmb.TA1851.r1.1UG0025650, AeUmb.TA1851.r1.1UG0027420, AeUmb.TA1851.r1.1UG0029380, AeUmb.TA1851.r1.1UG0034030, AeUmb.TA1851.r1.2UG0002200, AeUmb.TA1851.r1.2UG0008750, AeUmb.TA1851.r1.2UG0014720, AeUmb.TA1851.r1.2UG0022470, AeUmb.TA1851.r1.2UG0025980, AeUmb.TA1851.r1.2UG0029440, AeUmb.TA1851.r1.2UG0030880, AeUmb.TA1851.r1.2UG0050460, AeUmb.TA1851.r1.2UG0050500, AeUmb.TA1851.r1.2UG0051520, AeUmb.TA1851.r1.3UG0001130, AeUmb.TA1851.r1.3UG0002810, AeUmb.TA1851.r1.3UG0010460, AeUmb.TA1851.r1.3UG0016760, AeUmb.TA1851.r1.3UG0017040, AeUmb.TA1851.r1.3UG0022070, AeUmb.TA1851.r1.3UG0026110, AeUmb.TA1851.r1.3UG0027240, AeUmb.TA1851.r1.3UG0029850, AeUmb.TA1851.r1.4UG0000860, AeUmb.TA1851.r1.4UG0004710, AeUmb.TA1851.r1.4UG0005960, AeUmb.TA1851.r1.4UG0009570, AeUmb.TA1851.r1.4UG0009660, AeUmb.TA1851.r1.4UG0021900, AeUmb.TA1851.r1.4UG0036150, AeUmb.TA1851.r1.4UG0041120, AeUmb.TA1851.r1.5UG0009760, AeUmb.TA1851.r1.5UG0012650, AeUmb.TA1851.r1.5UG0013410, AeUmb.TA1851.r1.5UG0015110, AeUmb.TA1851.r1.5UG0016930, AeUmb.TA1851.r1.5UG0021050, AeUmb.TA1851.r1.5UG0025460, AeUmb.TA1851.r1.5UG0025480, AeUmb.TA1851.r1.5UG0031260, AeUmb.TA1851.r1.5UG0033500, AeUmb.TA1851.r1.5UG0039690, AeUmb.TA1851.r1.5UG0042630, AeUmb.TA1851.r1.5UG0048900, AeUmb.TA1851.r1.5UG0050120, AeUmb.TA1851.r1.6UG0001910, AeUmb.TA1851.r1.6UG0004760, AeUmb.TA1851.r1.6UG0007300, AeUmb.TA1851.r1.6UG0007410, AeUmb.TA1851.r1.6UG0010190, AeUmb.TA1851.r1.6UG0019810, AeUmb.TA1851.r1.6UG0021480, AeUmb.TA1851.r1.6UG0042350, AeUmb.TA1851.r1.6UG0044890, AeUmb.TA1851.r1.7UG0001800, AeUmb.TA1851.r1.7UG0007020, AeUmb.TA1851.r1.7UG0018980, AeUmb.TA1851.r1.7UG0023100, AeUmb.TA1851.r1.7UG0024920, AeUmb.TA1851.r1.7UG0030580, AeUmb.TA1851.r1.7UG0032560